Organism: Ketogulonicigenium vulgare WSH-001. Proteins placed by automatic annotation (unreviewed entries).

Sub-pathway: S-methyl-5-thio-alpha-D-ribose 1-phosphate from S-methyl-5'-thioadenosine (phosphorylase route)
Step 1 of 1: S-methyl-5'-thioadenosine phosphorylase (EC 2.4.2.28). Genes: mtnP (KVU_0318, F9Y9H5)
  S-methyl-5'-thioadenosine + phosphate = 5-(methylsulfanyl)-alpha-D-ribose 1-phosphate + adenine [RHEA:11852]

Pathway: L-methionine biosynthesis via salvage pathway (amino-acid biosynthesis) in Ketogulonicigenium vulgare WSH-001.
